Path2Models BMID000000141179: Butirosin and neomycin biosynthesis
Organism: Cryptosporidium parvum (strain Iowa II)
1 reaction and 1 gene.
The model assigns no subsystems; reactions are grouped by the KEGG pathway of their KEGG reaction, so a group may be only a fragment of its pathway. Arrows are two-way because the pipeline did not curate directions.

reaction | equation | compartment | EC | gene rule | PMID
ATP:D-glucose 6-phosphotransferase | H(+) + beta-D-glucose 6-phosphate(2-) + ADP <=> ATP + D-glucopyranose | intracellular | 2.7.1.1, 2.7.1.2 | cgd6_3800 | -